Pathway: DNA replication - Stutzerimonas chloritidismutans
KEGG pathway pchl03030
Organism: Stutzerimonas chloritidismutans (Prokaryotes > Bacteria > other Gammaproteobacteria > Stutzerimonas)
Genes are placed on KEGG's reference pathway by orthology. The organism may not use every step.
Only part of this genome's gene assignments is listed here.
Class: Genetic Information Processing > Replication and repair

Genes
* ligB (LLJ08_01625): NAD-dependent DNA ligase LigB [K01972; EC 6.5.1.2]
* LLJ08_08935: BRCT domain-containing protein [K01972; EC 6.5.1.2]
* ligA (LLJ08_12020): NAD-dependent DNA ligase LigA [K01972; EC 6.5.1.2]
* dnaB (LLJ08_03050): replicative DNA helicase [K02314; EC 5.6.2.3]
* dnaG (LLJ08_17660): DNA primase [K02316; EC 2.7.7.101]
* polA (LLJ08_20165): DNA polymerase I [K02335; EC 2.7.7.7]
* dnaE (LLJ08_13805): DNA polymerase III subunit alpha [K02337; EC 2.7.7.7]
* dnaN (LLJ08_00010): DNA polymerase III subunit beta [K02338; EC 2.7.7.7]
* LLJ08_05290: DNA polymerase III subunit chi [K02339; EC 2.7.7.7]
* holA (LLJ08_02540): DNA polymerase III subunit delta [K02340; EC 2.7.7.7]
* LLJ08_07510: DNA polymerase III subunit delta' [K02341; EC 2.7.7.7]
* LLJ08_01780: 3'-5' exonuclease [K02342; EC 2.7.7.7]
* dnaQ (LLJ08_10005): DNA polymerase III subunit epsilon [K02342; EC 2.7.7.7]
* dnaX (LLJ08_12215): DNA polymerase III subunit gamma/tau [K02343; EC 2.7.7.7]
* LLJ08_17130: single-stranded DNA-binding protein [K03111]
* rnhA (LLJ08_10000): ribonuclease HI [K03469; EC 3.1.26.4]
* rnhB (LLJ08_13810): ribonuclease HII [K03470; EC 3.1.26.4]
